Glycine and Serine Metabolism in Nocardiopsis lucentensis DSM 44048
Subsystem of EMBL GEMs Nocardiopsis lucentensis DSM 44048, a genome-scale metabolic model of Nocardiopsis lucentensis DSM 44048. It holds 8 reactions and 9 genes.
The model file names no subsystems; reactions are grouped by the subsystem or pathway that their identifiers have in BiGG, VMH, KEGG or MetaCyc, so a group may be only a fragment of its pathway.

1. D-serine dehydrogenase (DSERDHr)
   NADP+ + D-Serine <=> 2-Aminomalonate semialdehyde + H+ + NADPH  (cytosol)
   Genes: WP_017599283.1

2. L-serine dehydrogenase (LSERDHr), EC 1.1.1.276
   NADP+ + L-Serine <=> 2-Aminomalonate semialdehyde + H+ + NADPH  (cytosol)
   Genes: WP_017599283.1

3. Phosphoglycerate dehydrogenase (PGCD), EC 1.1.1.95
   3-Phospho-D-glycerate + NAD+ => 3-Phosphohydroxypyruvate + H+ + NADH  (cytosol)
   Genes: WP_017598160.1

4. Phosphoserine transaminase (PSERT), EC 2.6.1.52
   3-Phosphohydroxypyruvate + L-Glutamate => 2-Oxoglutarate + O-Phospho-L-serine  (cytosol)
   Genes: WP_026127746.1

5. Phosphoserine phosphatase (L-serine) (PSP_L), EC 3.1.3.3
   H2O + O-Phospho-L-serine => Phosphate + L-Serine  (cytosol)
   Genes: WP_017600618.1 or WP_026128224.1

6. Glycine hydroxymethyltransferase, reversible (GHMT2r), EC 2.1.2.1
   L-Serine + 5,6,7,8-Tetrahydrofolate <=> Glycine + H2O + 5,10-Methylenetetrahydrofolate  (cytosol)
   Genes: WP_017602427.1

7. Glycine C-acetyltransferase (GLYAT), EC 2.3.1.37
   Acetyl-CoA + Glycine <=> L-2-Amino-3-oxobutanoate + CoA  (cytosol)

8. L-serine deaminase (SERD_L), EC 4.3.1.19
   L-Serine => Ammonium + Pyruvate  (cytosol)
   Genes: WP_017598900.1 or WP_017598981.1 or WP_017601965.1

Genes: WP_017599283.1, WP_017602427.1, WP_017598160.1, WP_026127746.1, WP_017600618.1, WP_026128224.1, WP_017598900.1, WP_017598981.1, WP_017601965.1